Tetrahydrofolate interconversion in Rickettsia amblyommatis str. Ac/Pa

Class: One-carbon metabolism. Proteins placed by automatic annotation (unreviewed entries).

Member: glycine hydroxymethyltransferase (EC 2.1.2.1); D-alanine 2-hydroxymethyltransferase (EC 2.1.2.7). Genes: glyA (APHACPA_0071, A0A0F3MZG4)
  (6R)-5,10-methylene-5,6,7,8-tetrahydrofolate + glycine + H2O = (6S)-5,6,7,8-tetrahydrofolate + L-serine [RHEA:15481]
  (6R)-5,10-methylene-5,6,7,8-tetrahydrofolate + D-alanine + H2O = 2-methylserine + (6S)-5,6,7,8-tetrahydrofolate [RHEA:10064]
Member: methenyltetrahydrofolate cyclohydrolase (EC 3.5.4.9); methylenetetrahydrofolate dehydrogenase (NADP(+)) (EC 1.5.1.5). Genes: folD (APHACPA_1167, A0A0F3N332)
  (6R)-5,10-methenyltetrahydrofolate + H2O = (6R)-10-formyltetrahydrofolate + H(+) [RHEA:23700]
  (6R)-5,10-methylene-5,6,7,8-tetrahydrofolate + NADP(+) = (6R)-5,10-methenyltetrahydrofolate + NADPH [RHEA:22812]
